A KEGG organism pathway
Organism: Henckelia pumila (Eukaryotes > Plants > Eudicots > African violet family)
Genes are placed on KEGG's reference pathway by orthology. The organism may not use every step.
Only part of this genome's gene assignments is listed here.

## Interactions and regulation (reference wiring, genes placed by orthology)
140873103 [MAP2K1] phosphorylates 140879644 [ERK].

## Genes
140873103: mitogen-activated protein kinase kinase 6 [K04368; EC 2.7.12.2]
140879644: mitogen-activated protein kinase homolog NTF6 isoform X1 [K04371; EC 2.7.11.24]
140893390: rac-like GTP-binding protein RHO1 [K04392]

This pathway is Toll-like receptor signaling pathway - Henckelia pumila.
KEGG pathway hpum04620
Class: Organismal Systems > Immune system
